# Brme1
Organism: Mus musculus (translated from human by orthology)
Identifier: Q6DIA7
Protein name: Break repair meiotic recombinase recruitment factor 1

Regulation collected from pathway and interaction resources:
1. Binding partners, no direction known: Aimp2 [HPRD, InnateDB, IntAct; PMID 16189514, 19060904, 21516116, 25416956]; Ikbkg [InnateDB, Lit-BM-17; PMID 20098747]; Trim23 [HPRD, InnateDB, IntAct; PMID 16189514, 25416956]